DNA replication - Marinibacterium anthonyi
KEGG pathway manh03030
Organism: Marinibacterium anthonyi (Prokaryotes > Bacteria > Alphaproteobacteria > Marinibacterium)
Derived from the reference map by orthology, which does not show that the pathway is active here.
Class: Genetic Information Processing > Replication and repair

A complex network of interacting proteins and enzymes is required for DNA replication. Generally, DNA replication follows a multistep enzymatic pathway. At the DNA replication fork, a DNA helicase (DnaB or MCM complex) precedes the DNA synthetic machinery and unwinds the duplex parental DNA in cooperation with the SSB or RPA. On the leading strand, replication occurs continuously in a 5 to 3 direction, whereas on the lagging strand, DNA replication occurs discontinuously by synthesis and joining of short Okazaki fragments. In prokaryotes, the leading strand replication apparatus consists of a DNA polymerase (pol III core), a sliding clamp (beta), and a clamp loader (gamma delta complex). The DNA primase (DnaG) is needed to form RNA primers. Normally, during replication of the lagging-strand DNA template, an RNA primer is removed either by an RNase H or by the 5 to 3 exonuclease activity of DNA pol I, and the DNA ligase joins the Okazaki fragments. In eukaryotes, three DNA polymerases (alpha, delta, and epsilon) have been identified. DNA primase forms a permanent complex with DNA polymerase alpha. PCNA and RFC function as a clamp and a clamp loader. FEN 1 and RNase H1 remove the RNA from the Okazaki fragments and DNA ligase I joins the DNA.

Genes:
ligA (LA6_002825): DNA ligase (NAD+) [K01972; EC 6.5.1.2]
dnaC_3 (LA6_003502): replicative DNA helicase [K02314; EC 5.6.2.3]
dnaG (LA6_003761): DNA primase [K02316; EC 2.7.7.101]
polA (LA6_005267): DNA polymerase I [K02335; EC 2.7.7.7]
dnaE1 (LA6_003963): DNA polymerase III subunit alpha [K02337; EC 2.7.7.7]
dnaN (LA6_000002): DNA polymerase III subunit beta [K02338; EC 2.7.7.7]
LA6_000288: DNA polymerase III subunit delta [K02340; EC 2.7.7.7]
dnaX_2 (LA6_001622): DNA polymerase III subunit delta' [K02341; EC 2.7.7.7]
polC (LA6_000511): DNA polymerase III subunit epsilon [K02342; EC 2.7.7.7]
dnaQ (LA6_005112): DNA polymerase III subunit epsilon [K02342; EC 2.7.7.7]
dnaX_1 (LA6_000614): DNA polymerase III subunit gamma/tau [K02343; EC 2.7.7.7]
ssb_1 (LA6_002852): single-strand DNA-binding protein [K03111]
ssb_2 (LA6_006051): single-strand DNA-binding protein [K03111]
ssb_3 (LA6_006246): single-strand DNA-binding protein [K03111]
rnhA (LA6_004446): ribonuclease HI [K03469; EC 3.1.26.4]
rnhB (LA6_000266): ribonuclease HII [K03470; EC 3.1.26.4]
